Organism: Amborella trichopoda
Source: MapMan bin assignment (PLAZA 5.0)

Genes assigned to this bin (2):
- ATR1127G141
- ATR0626G186

MapMan bin: RNA biosynthesis > RNA polymerase II-dependent transcription > transcription co-activation > MEDIATOR complex > tail module > component MED5/MED24/MED33
Identifier: 15.3.4.4.3.3
Parent bin: RNA biosynthesis > RNA polymerase II-dependent transcription > transcription co-activation > MEDIATOR complex > tail module
